Thiamine metabolism in Photorhabdus luminescens BA1
Subsystem of AGORA2 Photorhabdus luminescens BA1, a genome-scale metabolic model of Photorhabdus luminescens BA1, version 2.01. It holds 8 reactions and 11 genes.
Reactions are grouped by the subsystem they have in other AGORA2 strains.

- 5-amino-1-(5-phospho-D-ribosyl)imidazole + H2O -> 4-Amino-5-hydroxymethyl-2-methylpyrimidine + glycolaldehyde + 0.5 O2 + phosphate in the cytoplasm. 4-amino-5-hydroxymethyl-2-methylpyrimidine synthetase, encoded by BA1DRAFT_RS16035.
- 4-Amino-5-hydroxymethyl-2-methylpyrimidine + ATP -> 4-Amino-2-methyl-5-phosphomethylpyrimidine + ADP + H+ in the cytoplasm. hydroxymethylpyrimidine kinase (ATP) (EC 2.7.1.49), encoded by BA1DRAFT_RS17590.
- 4-Amino-2-methyl-5-phosphomethylpyrimidine + ATP -> 2-Methyl-4-amino-5-hydroxymethylpyrimidine diphosphate + ADP in the cytoplasm. phosphomethylpyrimidine kinase (EC 2.7.4.7), encoded by BA1DRAFT_RS17590.
- 2-Methyl-4-amino-5-hydroxymethylpyrimidine diphosphate + 4-Methyl-5-(2-phosphoethyl)-thiazole + H+ -> Diphosphate + Thiamin monophosphate in the cytoplasm. thiamine-phosphate diphosphorylase (EC 2.5.1.3), encoded by BA1DRAFT_RS16030.
- ATP + Thiamin monophosphate -> ADP + Thiamine diphosphate in the cytoplasm. thiamine-phosphate kinase (EC 2.7.4.16), encoded by BA1DRAFT_RS00050.
- 5-amino-1-(5-phospho-D-ribosyl)imidazole + H2O + NAD+ -> 4-Amino-2-methyl-5-phosphomethylpyrimidine + 2 Formate + 3 H+ + NADH in the cytoplasm. 4-amino-2-methyl-5-phosphomethylpyrimidine synthetase, no gene assigned.
- ATP + L-cysteine + 1-deoxy-D-xylulose 5-phosphate + L-tyrosine -> 4-Hydroxy-benzyl alcohol + 4-Methyl-5-(2-phosphoethyl)-thiazole + L-alanine + AMP + CO2 + H2O + H+ + Diphosphate in the cytoplasm. thiazole phosphate synthesis, encoded by unknown gene and (BA1DRAFT_RS14580 or BA1DRAFT_RS02610 or BA1DRAFT_RS12590) and BA1DRAFT_RS16015 and BA1DRAFT_RS16025 and unknown gene and BA1DRAFT_RS16020.
- ATP + Thiamin -> ADP + H+ + Thiamin monophosphate in the cytoplasm. thiamine kinase (EC 2.7.1.89), encoded by BA1DRAFT_RS18580.